superoxide radicals degradation

Organism: Tarenaya hassleriana
Source: SpiderflowerCyc enzyme list, placed on PMN pathways by enzyme name (computationally predicted pathway/genome database)

Identifier: DETOX1-PWY
Synonyms: removal of superoxide radicals
Pathway class: Reactive Oxygen Species Degradation
Part of: reactive oxygen species degradation
Evidence in the reference record: experimental

Summary (from the reference record of this pathway):
General background: All organisms living in an aerobic environment are exposed to reactive oxygen species (ROS) that are formed through metabolic processes and various environmental stresses such as drought, air pollutants, UV light and high light intensities, chilling temperatures and external chemicals [PMID 11997379]. ROS such as superoxide- and hydroxyl radicals as well as hydrogen peroxide can cause significant damage to cell organelles accommodating vital metabolic processes such as photosynthesis and respiration. Plants have developed a defense system to face oxidative stress and scavenge oxidative radicals in form of enzymes that can detoxify ROS, such as superoxide dismutase (SOD) and catalase (CAT) (this pathway). Active oxygen species are produced during the beta-oxidation of fatty acids or as a result of photorespiration [PMID 8819328]. Arabidopsis thaliana, a member of the mustard family (oilseed plants) stores energy reserves preliminary as lipids that undergo β-oxidation during germination. As a result of that metabolic process H2O2 is produced which is detoxified by catalase. Superoxide radicals are by-products of any electron chain operating in plant cells which are disposed by superoxide dismutase. As a result ROS can be found in any compartment of the cell and plants have developed small gene families encoding for SOD and CAT that are operating in the various cell compartments [PMID 9765550] [PMID 9214587]. About the pathway: SOD's represent the first line of defense against ROS converting superoxide radicals to hydrogen peroxide and water. SOD's are differentiated with regard to their metal cofactor. There are iron-dependent, manganese-dependent and copper/zinc-dependent SOD's found in plants which differ not only by their metal cofactor but also by their subcellular location. FeSOD's are located in chloroplasts and are regarded as the most ancient SOD group. MnSOD's are found in the mitochondrion and the peroxisome and are structurally very similar to FeSOD's. The last group, the Cu-ZnSOD's operates in chloroplasts, the cytosol and even extracellular space. They are structurally very different from the other two SOD groups because of the different electrical properties of copper in comparison to iron or manganese that caused a major structural change of the protein [PMID 11997379]. To date seven SOD's have been identified Arabidopsis, three of them iron-dependent, three having copper as metal cofactor and one manganese-dependent SOD [PMID 1731963] [PMID 2263641] [PMID 9765550]. It has been demonstrated that a copper-chaperone (AtCCS, At1g12520) is crucial for the activation of all three Cu/Zn-dependent SOD's in Arabdiopsis. The SOD holoenzyme usually constitutes either a homodimer or a homotetramer. However, the exact composition of the SOD's in Arabidopsis is currently not known and remains to be verified (here displayed as polypeptides). Catalase is second in the defense line against active oxygen converting hydrogen peroxide into water and oxygen. Three genes encoding subunits of catalase and at least 6 catalase isoenzymes have been identified in Arabidopsis so far [PMID 12232134] [PMID 9214587] [PMID 8819328] [PMID 8668130]. Besides their implication in detoxifying ROS, catalase is thought to play a role in the signal transduction pathway in plants leading to the development of SAR (systemic aquired resistance) [PMID 7953568]. The functional protein of catalase is a tetramer but the question whether it exists as homo- or heterotetramer of the corresponding subunits remains to be investigated.

Reactions in order:
1. 2 superoxide + 2 H+ => hydrogen peroxide + dioxygen (EC 1.15.1.1; SUPEROX-DISMUT-RXN; location: periplasm (sensu Gram-negative Bacteria), cytosol)
   enzyme: superoxide dismutase, encoded by LOC104811546, LOC104811548, LOC104815734, LOC104823172, LOC104823740, LOC104800693, LOC104826391, LOC104802873, LOC104803203, LOC104826834, LOC104805838
2. 2 hydrogen peroxide => 2 H2O + dioxygen (EC 1.11.1.6, 1.11.1.21; CATAL-RXN; location: periplasm (sensu Gram-negative Bacteria), cytosol)
   enzyme: catalase, encoded by LOC104811468, LOC104811469, LOC104801957, LOC104806920, LOC104806534, LOC104809803

Genes (17): LOC104811546, LOC104811548, LOC104815734, LOC104823172, LOC104823740, LOC104800693, LOC104826391, LOC104802873, LOC104803203, LOC104826834, LOC104805838, LOC104811468, LOC104811469, LOC104801957, LOC104806920, LOC104806534, LOC104809803
